A KEGG organism pathway
Organism: Chryseobacterium sp. StRB126 (Prokaryotes > Bacteria > Bacteroidota > Chryseobacterium)
Projected from a reference pathway through KEGG orthologs, so not all of it need apply to this organism.

## Reactions
1-Acyl-sn-glycerol 3-phosphate => Phosphatidate. Phosphatidate + CoA <=> 1-Acyl-sn-glycerol 3-phosphate + Acyl-CoA (R02241, EC 2.3.1.51). Catalysed by 1-acyl-sn-glycerol-3-phosphate acyltransferase: CHSO_0800.
Glycerol => sn-Glycerol 3-phosphate. ATP + Glycerol <=> ADP + sn-Glycerol 3-phosphate (R00847, EC 2.7.1.30). Catalysed by glycerol kinase: glpK2 (CHSO_0090).
D-Glyceraldehyde <=> D-Glycerate. D-Glyceraldehyde + NAD+ + H2O <=> D-Glycerate + NADH + H+ (R01752, EC 1.2.1.3). Catalysed by aldehyde dehydrogenase (NAD+): ywdH (CHSO_2838).
Glycerol <=> D-Glyceraldehyde. Glycerol + NADP+ <=> D-Glyceraldehyde + NADPH + H+ (R01041, EC 1.1.1.2). Catalysed by alcohol dehydrogenase (NADP+): CHSO_4410.

## Compounds on the reference map, across all species
UDP-glucose; Acyl-CoA; sn-Glycerol 3-phosphate; D-Glucose 1-phosphate; Glycerone phosphate; Glycerol; Fatty acid; Acyl-[acyl-carrier protein]; Glycerone; 3-Phospho-D-glycerate; D-Glycerate; Phosphatidate; Triacylglycerol; D-Glyceraldehyde; 2-Phospho-D-glycerate; 1,2-Diacyl-sn-glycerol; 1-Acyl-sn-glycerol 3-phosphate; 3-Hydroxypropanal; 1-Acylglycerol; Acyl phosphate; Propane-1,3-diol; 1,2-Diacyl-3-beta-D-galactosyl-sn-glycerol; 3-D-Glucosyl-1,2-diacylglycerol; 2-Acyl-3-O-(beta-D-galactosyl)-sn-glycerol; 1,2-Diacyl-3-[3-(alpha-D-N-acetylneuraminyl)-beta-D-galactosyl]-sn-glycerol; 3-beta-D-Galactosyl-sn-glycerol; Digalactosyl-diacylglycerol; Acyl1-monogalactosyl-diacylglycerol; Diglucosyldiacylglycerol; Glycerophosphoglycoglycerolipid; Lipoteichoic acid; 1,2-Diacyl-3-alpha-D-glucosyl-sn-glycerol; alpha-Kojibiosyldiacylglycerol; UDP-6-sulfoquinovose; Sulfoquinovosyldiacylglycerol; Glycerophosphoglycoglycerolipid; Lipoteichoic acid; 1,2-Diacyl-3-O-[beta-D-galactosyl-(1->6)-beta-D-galactosyl]-sn-glycerol

This pathway is Glycerolipid metabolism - Chryseobacterium sp. StRB126.
KEGG pathway chz00561
Class: Metabolism > Lipid metabolism

## Related pathways
Glycolysis / Gluconeogenesis; Fatty acid degradation; Glycerophospholipid metabolism
